Organism: Helianthus annuus
Source: MapMan bin assignment (PLAZA 5.0)

Genes assigned to this bin (2):
- HanXRQChr16g0501501
- HanXRQChr09g0268981

MapMan bin: Protein biosynthesis > organelle machinery > plastidial ribosome > large ribosomal subunit proteome > component psRPL31
Identifier: 17.7.2.1.26
Parent bin: Protein biosynthesis > organelle machinery > plastidial ribosome > large ribosomal subunit proteome
